CTP biosynthesis via de novo pathway in Natranaerovirga hydrolytica

Class: Pyrimidine metabolism. Proteins placed by automatic annotation (unreviewed entries).

Sub-pathway: UDP from UMP (UMPK route)
Step 1 of 1: UMP kinase (EC 2.7.4.22). Genes: pyrH (EDC19_0328, A0A4R1MXJ4)
  UMP + ATP = UDP + ADP [RHEA:24400]

Sub-pathway: CTP from UDP
Step 2 of 2: CTP synthase (glutamine hydrolyzing) (EC 6.3.4.2). Genes: pyrG (EDC19_1539, A0A4R1ML83)
  UTP + L-glutamine + ATP + H2O = CTP + L-glutamate + ADP + phosphate + 2 H(+) [RHEA:26426]
  L-glutamine + H2O = L-glutamate + NH4(+) [RHEA:15889]
  UTP + NH4(+) + ATP = CTP + ADP + phosphate + 2 H(+) [RHEA:16597]
